Pathway: Terpenoid backbone biosynthesis - Legionella lytica
KEGG pathway lly00900
Organism: Legionella lytica (Prokaryotes > Bacteria > other Gammaproteobacteria > Legionella)
Genes are placed on KEGG's reference pathway by orthology. The organism may not use every step.
Class: Metabolism > Metabolism of terpenoids and polyketides

Terpenoids, also known as isoprenoids, are a large class of natural products consisting of isoprene (C5) units. There are two biosynthetic pathways, the mevalonate pathway and the non-mevalonate pathway or the MEP/DOXP pathway, for the terpenoid building blocks: isopentenyl diphosphate (IPP) and dimethylallyl diphosphate (DMAPP). The action of prenyltransferases then generates higher-order building blocks: geranyl diphosphate (GPP), farsenyl diphosphate (FPP), and geranylgeranyl diphosphate (GGPP), which are the precursors of monoterpenoids (C10), sesquiterpenoids (C15), and diterpenoids (C20), respectively. Condensation of these building blocks gives rise to the precursors of sterols (C30) and carotenoids (C40). The MEP/DOXP pathway is absent in higher animals and fungi, but in green plants the MEP/DOXP and mevalonate pathways co-exist in separate cellular compartments. The MEP/DOXP pathway, operating in the plastids, is responsible for the formation of essential oil monoterpenes and linalyl acetate, some sesquiterpenes, diterpenes, and carotenoids and phytol. The mevalonate pathway, operating in the cytosol, gives rise to triterpenes, sterols, and most sesquiterpenes.

## C10-C20 isoprenoid biosynthesis, bacteria (module M00364, complete in this genome)
1) Dimethylallyl diphosphate + Isopentenyl diphosphate => Geranyl diphosphate. Dimethylallyl diphosphate + Isopentenyl diphosphate <=> Diphosphate + Geranyl diphosphate (R01658, EC 2.5.1.1). Catalysed by farnesyl diphosphate synthase: J2N86_04435.
2) Geranyl diphosphate + Isopentenyl diphosphate => trans,trans-Farnesyl diphosphate. Geranyl diphosphate + Isopentenyl diphosphate <=> Diphosphate + trans,trans-Farnesyl diphosphate (R02003, EC 2.5.1.10). Catalysed by farnesyl diphosphate synthase: J2N86_04435.
3) trans,trans-Farnesyl diphosphate + Isopentenyl diphosphate => Geranylgeranyl diphosphate. Reaction R02061. No gene is listed for this step.

## C5 isoprenoid biosynthesis, mevalonate pathway (module M00095, partly present)
1) Acetyl-CoA <=> Acetoacetyl-CoA. 2 Acetyl-CoA <=> CoA + Acetoacetyl-CoA (R00238, EC 2.3.1.9). Catalysed by acetyl-CoA C-acetyltransferase: J2N86_06710, J2N86_07685, J2N86_13410.
2) Acetoacetyl-CoA + Acetyl-CoA => (S)-3-Hydroxy-3-methylglutaryl-CoA. Reaction R01978. No gene is listed for this step.
3) (S)-3-Hydroxy-3-methylglutaryl-CoA => (R)-Mevalonate. Reaction R02082. No gene is listed for this step.
4) (R)-Mevalonate => (R)-5-Phosphomevalonate. ATP + (R)-Mevalonate <=> ADP + (R)-5-Phosphomevalonate (R02245, EC 2.7.1.36). Catalysed by mevalonate kinase: J2N86_06150.
5) (R)-5-Phosphomevalonate => (R)-5-Diphosphomevalonate. Reaction R03245. No gene is listed for this step.
6) (R)-5-Diphosphomevalonate => Isopentenyl diphosphate. ATP + (R)-5-Diphosphomevalonate <=> ADP + Orthophosphate + Isopentenyl diphosphate + CO2 (R01121, EC 4.1.1.33). Catalysed by diphosphomevalonate decarboxylase: J2N86_06145.
7) Isopentenyl diphosphate <=> Dimethylallyl diphosphate (R01123, EC 5.3.3.2). Catalysed by isopentenyl-diphosphate Delta-isomerase: J2N86_12810.

## Further reactions
- (S)-3-Hydroxy-3-methylglutaryl-CoA <=> (R)-Mevalonate. (R)-Mevalonate + CoA + 2 NAD+ <=> (S)-3-Hydroxy-3-methylglutaryl-CoA + 2 NADH + 2 H+ (R02081, EC 1.1.1.88). Catalysed by hydroxymethylglutaryl-CoA reductase: J2N86_06100.
- trans-Anhydromevalonate 5-phosphate => Isopentenyl phosphate. trans-Anhydromevalonate 5-phosphate <=> Isopentenyl phosphate + CO2 (R12895, EC 4.1.1.126). Catalysed by flavin prenyltransferase: J2N86_08805.
- trans,trans-Farnesyl diphosphate => di-trans,poly-cis-Undecaprenyl diphosphate. trans,trans-Farnesyl diphosphate + 8 Isopentenyl diphosphate <=> di-trans,poly-cis-Undecaprenyl diphosphate + 8 Diphosphate (R06447, EC 2.5.1.31). Catalysed by undecaprenyl diphosphate synthase: J2N86_02525.
- trans,trans-Farnesyl diphosphate => all-trans-Octaprenyl diphosphate. trans,trans-Farnesyl diphosphate + 5 Isopentenyl diphosphate <=> all-trans-Octaprenyl diphosphate + 5 Diphosphate (R09248, EC 2.5.1.90). Catalysed by octaprenyl-diphosphate synthase: J2N86_02580.

## Modules complete in this genome
- C10-C20 isoprenoid biosynthesis, bacteria (M00364)
